A KEGG organism pathway
Organism: Aquirufa antheringensis (Prokaryotes > Bacteria > Bacteroidota > Aquirufa)
Projected from a reference pathway through KEGG orthologs, so not all of it need apply to this organism.

Reaction sequence 1
(1) D-Glucose 1-phosphate => dTDP-glucose. dTTP + D-Glucose 1-phosphate <=> Diphosphate + dTDP-glucose (R02328, EC 2.7.7.24). Catalysed by glucose-1-phosphate thymidylyltransferase: G9X63_08035, rfbA (G9X63_09385).
(2) dTDP-glucose => dTDP-4-oxo-6-deoxy-D-glucose. dTDP-glucose <=> dTDP-4-oxo-6-deoxy-D-glucose + H2O (R06513, EC 4.2.1.46). Catalysed by dTDP-glucose 4,6-dehydratase: G9X63_09090, rfbB (G9X63_09390).
(3) dTDP-4-oxo-6-deoxy-D-glucose <=> dTDP-4-dehydro-beta-L-rhamnose (R06514, EC 5.1.3.13). Catalysed by dTDP-4-dehydrorhamnose 3,5-epimerase: rfbC (G9X63_09325).
(4) dTDP-4-dehydro-beta-L-rhamnose => dTDP-L-rhamnose. dTDP-L-rhamnose + NADP+ <=> dTDP-4-dehydro-beta-L-rhamnose + NADPH + H+ (R02777, EC 1.1.1.133). Catalysed by dTDP-4-dehydrorhamnose reductase: G9X63_07790.

Further reactions
D-Glucose 1-phosphate <=> D-Glucose 6-phosphate (R08639, EC 5.4.2.2). Catalysed by phosphoglucomutase: G9X63_02785.
1D-myo-Inositol 3-phosphate => myo-Inositol. 1D-myo-Inositol 3-phosphate + H2O <=> myo-Inositol + Orthophosphate (R01187, EC 3.1.3.25). Catalysed by myo-inositol-1(or 4)-monophosphatase: G9X63_08585.
D-Glucose => D-Glucose 6-phosphate. ATP + D-Glucose <=> ADP + D-Glucose 6-phosphate (R00299, EC 2.7.1.2). Catalysed by glucokinase: G9X63_03530.

Compounds on the reference map, across all species
D-Glucose; D-Glucose 6-phosphate; D-Glucose 1-phosphate; myo-Inositol; Streptomycin; dTDP-4-dehydro-beta-L-rhamnose; 2,4,6/3,5-Pentahydroxycyclohexanone; dTDP-glucose; Streptidine 6-phosphate; Streptomycin 6-phosphate; 1-Amino-1-deoxy-scyllo-inositol; Dihydrostreptomycin 6-phosphate; 1-Amino-1-deoxy-scyllo-inositol 4-phosphate; 1-Guanidino-1-deoxy-scyllo-inositol 4-phosphate; 1D-1-Guanidino-3-amino-1,3-dideoxy-scyllo-inositol; dTDP-L-rhamnose; dTDP-L-dihydrostreptose; 1D-myo-Inositol 3-phosphate; 1-Guanidino-1-deoxy-scyllo-inositol; 1D-1-Guanidino-1-deoxy-3-dehydro-scyllo-inositol; O-(1->4)-alpha-L-Dihydrostreptosyl-streptidine 6-phosphate; NDP-N-methyl-L-glucosamine; N1-Amidinostreptamine 6-phosphate; dTDP-4-oxo-6-deoxy-D-glucose

This pathway is Streptomycin biosynthesis - Aquirufa antheringensis.
KEGG pathway aanh00521
Class: Metabolism > Biosynthesis of other secondary metabolites

Streptomycin is an aminocyclitol-aminoglycoside antibiotic produced by Streptomyces griseus. Streptomycin consists of aminocyclitol (streptidine), 6-deoxyhexose (streptose), and N-methyl-L-glucosamine moieties, which are formed by independent biosynthetic pathways. All of the moieties are derived from D-glucose. The streptidine moiety is synthesized via myo-inositol, which is then oxidized at C-1 and transaminated to give scyllo-inosamine. After phosphorylation, the compound is transamidinated by arginine. The same procedure is repeated at the C-3 position. The streptose moiety is made from D-glucose via a dTDP-glucose pathway. The exact biosynthetic route for the N-methyl-L-glucosamine moiety is unknown, though the biosynthetic gene cluster have been proposed.

Modules complete in this genome
dTDP-L-Rha biosynthesis, Glc-1P => dTDP-L-Rha (M00793)

Drugs
Streptomycin (INN)

Related pathways
Polyketide sugar unit biosynthesis
